L-alanine degradation via dehydrogenase pathway in Microterricola gilva

Class: Amino-acid degradation. Proteins placed by automatic annotation (unreviewed entries).

Sub-pathway: NH(3) and pyruvate from L-alanine
Step 1 of 1: alanine dehydrogenase (EC 1.4.1.1). Genes: EV379_0801 (A0A4Q8AJ94), EV379_2214 (A0A4Q8APD8)
  L-alanine + NAD(+) + H2O = pyruvate + NH4(+) + NADH + H(+) [RHEA:18405]
